L-threonine biosynthesis in Limimaricola pyoseonensis

Class: Amino-acid biosynthesis. Proteins placed by automatic annotation (unreviewed entries).

Sub-pathway: L-threonine from L-aspartate
Step 1 of 5: aspartate kinase (EC 2.7.2.4). Genes: SAMN04488567_1893 (A0A1G7DDB7)
  L-aspartate + ATP = 4-phospho-L-aspartate + ADP [RHEA:23776]
Step 2 of 5: aspartate-semialdehyde dehydrogenase (EC 1.2.1.11). Genes: asd (SAMN04488567_2159, A0A1G7EHN8)
  L-aspartate 4-semialdehyde + phosphate + NADP(+) = 4-phospho-L-aspartate + NADPH + H(+) [RHEA:24284]
Step 5 of 5: threonine synthase (EC 4.2.3.1). Genes: SAMN04488567_1882 (A0A1G7DCS4)
  O-phospho-L-homoserine + H2O = L-threonine + phosphate [RHEA:10840]

Not placed at a step:
Other members. Genes: SAMN04488567_1571 (A0A1G7CN67)
